Organism: Spirodela polyrhiza
Source: MapMan bin assignment (PLAZA 5.0)

5'-nucleotidase (1):
Spipo6G0035800

Cytidine deaminase (1):
Spipo14G0010500

Dihydropyrimidine dehydrogenase (1):
Spipo15G0037600

Dihydopyrimidine aminohydrolase (1):
Spipo3G0021600

Beta-ureidopropionase (1):
Spipo2G0067000

Alanine aminotransferase (3):
Spipo22G0027800 Spipo3G0000600 Spipo15G0005900

Pseudouridine catabolic pathway (1):
Spipo0G0077800

MapMan bin: Nucleotide metabolism > pyrimidines > catabolism
Identifier: 6.2.4
Parent bin: Nucleotide metabolism > pyrimidines
Child terms with annotated genes: Nucleotide metabolism > pyrimidines > catabolism > 5'-nucleotidase (1); Nucleotide metabolism > pyrimidines > catabolism > cytidine deaminase (1); Nucleotide metabolism > pyrimidines > catabolism > dihydropyrimidine dehydrogenase (PYD1) (1); Nucleotide metabolism > pyrimidines > catabolism > dihydopyrimidine aminohydrolase (PYD2) (1); Nucleotide metabolism > pyrimidines > catabolism > beta-ureidopropionase (PYD3) (1); Nucleotide metabolism > pyrimidines > catabolism > alanine aminotransferase (PYD4) (3); Nucleotide metabolism > pyrimidines > catabolism > pseudouridine catabolic pathway (1)
